Pantothenate and CoA biosynthesis - Chryseobacterium nepalense
KEGG pathway cnp00770
Organism: Chryseobacterium nepalense (Prokaryotes > Bacteria > Bacteroidota > Chryseobacterium)
Genes are placed on KEGG's reference pathway by orthology. The organism may not use every step.
Class: Metabolism > Metabolism of cofactors and vitamins

[Coenzyme A biosynthesis, pantothenate => CoA (module M00120, complete in this genome)]
1) Pantothenate => D-4'-Phosphopantothenate. ATP + Pantothenate <=> ADP + D-4'-Phosphopantothenate (R03018, EC 2.7.1.33). Catalysed by type III pantothenate kinase: M0D58_12165.
2) D-4'-Phosphopantothenate => (R)-4'-Phosphopantothenoyl-L-cysteine. CTP + D-4'-Phosphopantothenate + L-Cysteine <=> CMP + Diphosphate + (R)-4'-Phosphopantothenoyl-L-cysteine (R04231, EC 6.3.2.5). Catalysed by phosphopantothenoylcysteine decarboxylase / phosphopantothenate---cysteine ligase: coaBC (M0D58_12055).
3) (R)-4'-Phosphopantothenoyl-L-cysteine => Pantetheine 4'-phosphate. (R)-4'-Phosphopantothenoyl-L-cysteine <=> Pantetheine 4'-phosphate + CO2 (R03269, EC 4.1.1.36). Catalysed by phosphopantothenoylcysteine decarboxylase / phosphopantothenate---cysteine ligase: coaBC.
4) Pantetheine 4'-phosphate <=> Dephospho-CoA. ATP + Pantetheine 4'-phosphate <=> Diphosphate + Dephospho-CoA (R03035, EC 2.7.7.3). Catalysed by pantetheine-phosphate adenylyltransferase: coaD (M0D58_14315).
5) Dephospho-CoA => CoA. ATP + Dephospho-CoA <=> ADP + CoA (R00130, EC 2.7.1.24). Catalysed by dephospho-CoA kinase: coaE (M0D58_08925).

[Pantothenate biosynthesis, valine/L-aspartate => pantothenate (module M00119, partly present)]
1) L-Valine <=> 3-Methyl-2-oxobutanoic acid. L-Valine + 2-Oxoglutarate <=> 3-Methyl-2-oxobutanoic acid + L-Glutamate (R01214, EC 2.6.1.42). Catalysed by branched-chain amino acid aminotransferase: M0D58_01810.
2) 3-Methyl-2-oxobutanoic acid => 2-Dehydropantoate. 5,10-Methylenetetrahydrofolate + 3-Methyl-2-oxobutanoic acid + H2O <=> Tetrahydrofolate + 2-Dehydropantoate (R01226, EC 2.1.2.11). Catalysed by 3-methyl-2-oxobutanoate hydroxymethyltransferase: panB (M0D58_10060).
3) 2-Dehydropantoate <=> (R)-Pantoate. Reaction R02472. No gene is listed for this step.
4) New starting compound: L-Aspartate => beta-Alanine. L-Aspartate <=> beta-Alanine + CO2 (R00489, EC 4.1.1.11). Catalysed by aspartate 1-decarboxylase: M0D58_15200.
5) (R)-Pantoate + beta-Alanine => Pantothenate. ATP + (R)-Pantoate + beta-Alanine <=> AMP + Diphosphate + Pantothenate (R02473, EC 6.3.2.1). Catalysed by pantoate--beta-alanine ligase: panC (M0D58_07370).

[Further reactions]
CoA + Apo-[acyl-carrier protein] => Acyl-carrier protein + Adenosine 3',5'-bisphosphate. CoA + Apo-[acyl-carrier protein] <=> Adenosine 3',5'-bisphosphate + Acyl-carrier protein (R01625, EC 2.7.8.7). Catalysed by holo-[acyl-carrier protein] synthase: acpS (M0D58_14575).
Acyl-carrier protein => Pantetheine 4'-phosphate + Apo-[acyl-carrier protein]. Acyl-carrier protein + H2O <=> Pantetheine 4'-phosphate + Apo-[acyl-carrier protein] (R01623, EC 3.1.4.14). Catalysed by acyl carrier protein phosphodiesterase: M0D58_08440.
Pantetheine => Pantetheine 4'-phosphate. ATP + Pantetheine <=> ADP + Pantetheine 4'-phosphate (R02971, EC 2.7.1.33). Catalysed by type III pantothenate kinase: M0D58_12165.
N-((R)-Pantothenoyl)-L-cysteine => (R)-4'-Phosphopantothenoyl-L-cysteine. ATP + N-((R)-Pantothenoyl)-L-cysteine <=> ADP + (R)-4'-Phosphopantothenoyl-L-cysteine (R04391, EC 2.7.1.33). Catalysed by type III pantothenate kinase: M0D58_12165.

[Compounds on the reference map, across all species]
CoA; Pyruvate; L-Aspartate; Adenosine 3',5'-bisphosphate; L-Cysteine; beta-Alanine; Uracil; 3-Methyl-2-oxobutanoic acid; L-Valine; Acyl-carrier protein; 5,6-Dihydrouracil; (R)-Pantoate; Spermine; Pantetheine; Pantothenate; Dephospho-CoA; 2-Dehydropantoate; (R)-4-Dehydropantoate; (R)-3,3-Dimethylmalate; Pantetheine 4'-phosphate; 3-Ureidopropionate; D-4'-Phosphopantothenate; Apo-[acyl-carrier protein]; N-((R)-Pantothenoyl)-L-cysteine; (R)-2,3-Dihydroxy-3-methylbutanoate; (R)-4'-Phosphopantothenoyl-L-cysteine; 3-Aminopropanal; Pantothenol; (S)-2-Acetolactate; (R)-4-Phosphopantoate

[Modules complete in this genome]
Coenzyme A biosynthesis, pantothenate => CoA (M00120)

[Related pathways]
Glycolysis / Gluconeogenesis; Pyrimidine metabolism; Alanine, aspartate and glutamate metabolism; Cysteine and methionine metabolism; Arginine and proline metabolism; beta-Alanine metabolism; Propanoate metabolism
